# Lysine biosynthesis - Deinococcus sonorensis
KEGG pathway dsc00300
Organism: Deinococcus sonorensis (Prokaryotes > Bacteria > Deinococcota > Deinococcus)
Projected from a reference pathway through KEGG orthologs, so not all of it need apply to this organism.
Only part of this genome's gene assignments is listed here.
Class: Metabolism > Amino acid metabolism

[Reactions]
- 4-Phospho-L-aspartate => L-Aspartate 4-semialdehyde. L-Aspartate 4-semialdehyde + Orthophosphate + NADP+ <=> 4-Phospho-L-aspartate + NADPH + H+ (R02291, EC 1.2.1.11). Catalysed by aspartate-semialdehyde dehydrogenase: ABOD76_16935.
- meso-2,6-Diaminoheptanedioate => L-Lysine. meso-2,6-Diaminoheptanedioate <=> L-Lysine + CO2 (R00451, EC 4.1.1.20). Catalysed by diaminopimelate decarboxylase: lysA (ABOD76_06500).
- L-2-Aminoadipate => LysW-gamma-L-alpha-aminoadipate. L-2-Aminoadipate + alpha-Aminoadipate carrier protein LysW + ATP <=> LysW-gamma-L-alpha-aminoadipate + ADP + Orthophosphate (R09775, EC 6.3.2.43). Catalysed by [lysine-biosynthesis-protein LysW]---L-2-aminoadipate ligase: lysX (ABOD76_16805).
- LysW-gamma-L-alpha-aminoadipyl 6-phosphate => LysW-gamma-L-alpha-aminoadipate 6-semialdehyde. LysW-gamma-L-alpha-aminoadipyl 6-phosphate + NADPH + H+ <=> LysW-gamma-L-alpha-aminoadipate 6-semialdehyde + NADP+ + Orthophosphate (R09777, EC 1.2.1.103). Catalysed by [amino group carrier protein]-6-phospho-L-2-aminoadipate/5-phospho-L-glutamate reductase: argC (ABOD76_16800).
- UDP-N-acetylmuramoyl-L-alanyl-gamma-D-glutamyl-meso-2,6-diaminopimelate => UDP-N-acetylmuramoyl-L-alanyl-D-glutamyl-6-carboxy-L-lysyl-D-alanyl-D-alanine. ATP + UDP-N-acetylmuramoyl-L-alanyl-gamma-D-glutamyl-meso-2,6-diaminopimelate + D-Alanyl-D-alanine <=> ADP + Orthophosphate + UDP-N-acetylmuramoyl-L-alanyl-D-glutamyl-6-carboxy-L-lysyl-D-alanyl-D-alanine (R04617, EC 6.3.2.10). Catalysed by UDP-N-acetylmuramoyl-tripeptide--D-alanyl-D-alanine ligase: murF (ABOD76_05750).

[Modules complete in this genome]
- Lysine biosynthesis, mediated by LysW, 2-aminoadipate => lysine (M00031)
